A KEGG organism pathway
Organism: Nocardiopsis eucommiae (Prokaryotes > Bacteria > Actinomycetota > Nocardiopsis)
Projected from a reference pathway through KEGG orthologs, so not all of it need apply to this organism.

## Reactions
* UDP-alpha-D-galactose <=> UDP-glucose. UDP-glucose <=> UDP-alpha-D-galactose (R00291, EC 5.1.3.2). Catalysed by UDP-glucose 4-epimerase: KGD82_00890.
* D-Galactonate => 2-Dehydro-3-deoxy-D-galactonate. D-Galactonate <=> 2-Dehydro-3-deoxy-D-galactonate + H2O (R03033, EC 4.2.1.6). Catalysed by galactonate dehydratase: dgoD (KGD82_11590).
* D-Tagatose 6-phosphate <=> D-Tagatose 1,6-bisphosphate. D-Tagatose 6-phosphate + ATP <=> D-Tagatose 1,6-bisphosphate + ADP (R03236, EC 2.7.1.11). Catalysed by ATP-dependent phosphofructokinase / diphosphate-dependent phosphofructokinase: KGD82_08995.
* alpha-D-Glucose <=> alpha-D-Glucose 6-phosphate. ATP + alpha-D-Glucose <=> ADP + alpha-D-Glucose 6-phosphate (R01786, EC 2.7.1.2). Catalysed by glucokinase: KGD82_23750, KGD82_08955.
* Sucrose => D-Glucose + D-Fructose. Sucrose + H2O <=> D-Fructose + D-Glucose (R00801, EC 3.2.1.10). Catalysed by oligo-1,6-glucosidase: KGD82_10185.
* D-Glucose 1-phosphate <=> UDP-glucose. UTP + D-Glucose 1-phosphate <=> Diphosphate + UDP-glucose (R00289, EC 2.7.7.9). Catalysed by UTP--glucose-1-phosphate uridylyltransferase: KGD82_14910.

This pathway is Galactose metabolism - Nocardiopsis eucommiae.
KEGG pathway nec00052
Class: Metabolism > Carbohydrate metabolism
